Organism: Pseudomonas cavernicola. Proteins placed by automatic annotation (unreviewed entries).

Sub-pathway: pyridoxal 5'-phosphate from pyridoxal
Step 1 of 1: pyridoxal kinase (EC 2.7.1.35). Genes: pdxY (D3879_05725, A0A418XJY2)
  pyridoxal + ATP = pyridoxal 5'-phosphate + ADP + H(+) [RHEA:10224]

Sub-pathway: pyridoxal 5'-phosphate from pyridoxine 5'-phosphate
Step 1 of 1: pyridoxal 5'-phosphate synthase (EC 1.4.3.5). Genes: pdxH (D3879_23895, A0A418X8T1), pdxH (D3879_13050, A0A418XNR8)
  pyridoxine 5'-phosphate + O2 = pyridoxal 5'-phosphate + H2O2 [RHEA:15149]
  pyridoxamine 5'-phosphate + O2 + H2O = pyridoxal 5'-phosphate + H2O2 + NH4(+) [RHEA:15817]

Pathway: pyridoxal 5'-phosphate salvage (cofactor metabolism) in Pseudomonas cavernicola.
